Regulon: PEQU_02636 targets
Species: Phalaenopsis equestris
Database: PlantRegMap

Genes with the motif in their promoter (717):
PEQU_19784, PEQU_05081, PEQU_12160, PEQU_19524, PEQU_14722, PEQU_20394, PEQU_09806, PEQU_33017, PEQU_04589, PEQU_21650, PEQU_17843, PEQU_20844, PEQU_04608, PEQU_11741, PEQU_36491, PEQU_09880, PEQU_17259, PEQU_14236, PEQU_12274, PEQU_07154, PEQU_04015, PEQU_26906, PEQU_01320, PEQU_32350, PEQU_32399,
PEQU_25456, PEQU_01243, PEQU_04002, PEQU_09023, PEQU_05907, PEQU_23075, PEQU_08452, PEQU_21057, PEQU_10370, PEQU_11174, PEQU_19409, PEQU_22373, PEQU_39579, PEQU_14666, PEQU_13369, PEQU_34938, PEQU_09598, PEQU_32878, PEQU_38752, PEQU_38581, PEQU_25025, PEQU_01672, PEQU_24352, PEQU_39384, PEQU_31301,
PEQU_10706, PEQU_15083, PEQU_00751, PEQU_39184, PEQU_22689, PEQU_13442, PEQU_22968, PEQU_20989, PEQU_28664, PEQU_07923, PEQU_39349, PEQU_03933, PEQU_03749, PEQU_05436, PEQU_10632, PEQU_00139, PEQU_23605, PEQU_33098, PEQU_25670, PEQU_06646, PEQU_16196, PEQU_16469, PEQU_03110, PEQU_31366, PEQU_06638,
PEQU_30906, PEQU_26235, PEQU_19163, PEQU_02617, PEQU_31964, PEQU_03504, PEQU_06861, PEQU_08476, PEQU_41670, PEQU_19151, PEQU_30713, PEQU_18513, PEQU_13690, PEQU_01454, PEQU_08372, PEQU_19385, PEQU_08905, PEQU_03974, PEQU_31271, PEQU_13590, PEQU_24383, PEQU_14365, PEQU_07734, PEQU_36252, PEQU_11244,
PEQU_10153, PEQU_24237, PEQU_30090, PEQU_37706, PEQU_00736, PEQU_28222, PEQU_08126, PEQU_04053, PEQU_32108, PEQU_16966, PEQU_24191, PEQU_17327, PEQU_21559, PEQU_14785, PEQU_27341, PEQU_12067, PEQU_40839, PEQU_28896, PEQU_31184, PEQU_09503, PEQU_31965, PEQU_29266, PEQU_21495, PEQU_34999, PEQU_02408,
PEQU_16403, PEQU_06883, PEQU_19397, PEQU_01501, PEQU_13454, PEQU_03697, PEQU_22895, PEQU_15712, PEQU_14334, PEQU_03982, PEQU_19159, PEQU_00571, PEQU_04690, PEQU_38482, PEQU_26002, PEQU_18962, PEQU_00741, PEQU_39113, PEQU_14507, PEQU_21817, PEQU_19981, PEQU_25062, PEQU_41298, PEQU_42149, PEQU_28934,
PEQU_00381, PEQU_02513, PEQU_27823, PEQU_28702, PEQU_36406, PEQU_37915, PEQU_19402, PEQU_39660, PEQU_14422, PEQU_35916, PEQU_08282, PEQU_30992, PEQU_12973, PEQU_21082, PEQU_37930, PEQU_25509, PEQU_31901, PEQU_31550, PEQU_15335, PEQU_09760, PEQU_10252, PEQU_29666, PEQU_10675, PEQU_04057, PEQU_27183,
PEQU_26940, PEQU_04378, PEQU_32041, PEQU_10574, PEQU_32811, PEQU_00232, PEQU_38748, PEQU_01498, PEQU_39206, PEQU_02638, PEQU_16994, PEQU_35913, PEQU_07969, PEQU_20872, PEQU_40410, PEQU_02272, PEQU_25052, PEQU_18066, PEQU_28939, PEQU_10414, PEQU_05274, PEQU_10034, PEQU_11130, PEQU_15000, PEQU_00148,
PEQU_07037, PEQU_36722, PEQU_35982, PEQU_02603, PEQU_03579, PEQU_19306, PEQU_02942, PEQU_10863, PEQU_28993, PEQU_26068, PEQU_13836, PEQU_06307, PEQU_24791, PEQU_15566, PEQU_05444, PEQU_12090, PEQU_23891, PEQU_09526, PEQU_03298, PEQU_07202, PEQU_32669, PEQU_41409, PEQU_07871, PEQU_26620, PEQU_01071,
PEQU_04145, PEQU_25939, PEQU_20624, PEQU_08304, PEQU_02898, PEQU_02432, PEQU_15875, PEQU_05840, PEQU_04420, PEQU_30396, PEQU_24362, PEQU_07261, PEQU_06619, PEQU_10831, PEQU_05201, PEQU_07640, PEQU_03640, PEQU_40016, PEQU_27402, PEQU_26432, PEQU_20920, PEQU_33400, PEQU_29257, PEQU_27542, PEQU_18289,
PEQU_21383, PEQU_07631, PEQU_10143, PEQU_17034, PEQU_05891, PEQU_13844, PEQU_15993, PEQU_38085, PEQU_15211, PEQU_35980, PEQU_35181, PEQU_35994, PEQU_00753, PEQU_12073, PEQU_10118, PEQU_17386, PEQU_38415, PEQU_14797, PEQU_35199, PEQU_37703, PEQU_02310, PEQU_18689, PEQU_05493, PEQU_14801, PEQU_38682,
PEQU_07654, PEQU_09430, PEQU_31653, PEQU_01427, PEQU_19350, PEQU_01559, PEQU_03058, PEQU_12226, PEQU_01777, PEQU_00057, PEQU_14570, PEQU_06227, PEQU_19926, PEQU_31967, PEQU_29664, PEQU_11278, PEQU_20551, PEQU_05353, PEQU_24990, PEQU_42088, PEQU_10485, PEQU_02994, PEQU_37942, PEQU_12692, PEQU_05435,
PEQU_17329, PEQU_17445, PEQU_29886, PEQU_15518, PEQU_02238, PEQU_29640, PEQU_10176, PEQU_40029, PEQU_06223, PEQU_11999, PEQU_16241, PEQU_19619, PEQU_41291, PEQU_32707, PEQU_28623, PEQU_17194, PEQU_03614, PEQU_19620, PEQU_04395, PEQU_17723, PEQU_14344, PEQU_06889, PEQU_11052, PEQU_10533, PEQU_04075,
PEQU_40806, PEQU_21676, PEQU_24038, PEQU_21933, PEQU_36755, PEQU_11254, PEQU_19775, PEQU_38572, PEQU_36057, PEQU_02831, PEQU_12387, PEQU_32302, PEQU_41232, PEQU_04592, PEQU_16054, PEQU_04804, PEQU_33029, PEQU_30905, PEQU_25765, PEQU_14493, PEQU_16539, PEQU_20281, PEQU_18210, PEQU_20776, PEQU_01267,
PEQU_31364, PEQU_18182, PEQU_07675, PEQU_17965, PEQU_30882, PEQU_21386, PEQU_29953, PEQU_23657, PEQU_21288, PEQU_22366, PEQU_21236, PEQU_40187, PEQU_22462, PEQU_05924, PEQU_06827, PEQU_37259, PEQU_21584, PEQU_09249, PEQU_12402, PEQU_02221, PEQU_14072, PEQU_16129, PEQU_12442, PEQU_10237, PEQU_09597,
PEQU_19038, PEQU_02883, PEQU_26310, PEQU_10699, PEQU_19617, PEQU_17321, PEQU_04261, PEQU_26651, PEQU_19368, PEQU_23227, PEQU_42217, PEQU_31254, PEQU_24359, PEQU_07790, PEQU_26115, PEQU_16255, PEQU_04154, PEQU_09419, PEQU_04021, PEQU_25792, PEQU_12292, PEQU_06367, PEQU_29651, PEQU_00699, PEQU_15987,
PEQU_11623, PEQU_24345, PEQU_35327, PEQU_02049, PEQU_13891, PEQU_08951, PEQU_19383, PEQU_31940, PEQU_00518, PEQU_34859, PEQU_02308, PEQU_03402, PEQU_06101, PEQU_10630, PEQU_13216, PEQU_00127, PEQU_42201, PEQU_31430, PEQU_11916, PEQU_05389, PEQU_05622, PEQU_04397, PEQU_17759, PEQU_09101, PEQU_17478,
PEQU_16222, PEQU_36289, PEQU_05927, PEQU_04621, PEQU_07710, PEQU_36723, PEQU_02282, PEQU_00892, PEQU_09638, PEQU_26896, PEQU_22053, PEQU_14111, PEQU_01697, PEQU_18111, PEQU_01196, PEQU_00600, PEQU_16089, PEQU_10635, PEQU_26697, PEQU_11264, PEQU_19357, PEQU_10674, PEQU_07271, PEQU_27751, PEQU_02721,
PEQU_23617, PEQU_22839, PEQU_39629, PEQU_09443, PEQU_18336, PEQU_17990, PEQU_41174, PEQU_39774, PEQU_16626, PEQU_17993, PEQU_17782, PEQU_02939, PEQU_04999, PEQU_10578, PEQU_00798, PEQU_22980, PEQU_30546, PEQU_15029, PEQU_33279, PEQU_15406, PEQU_12912, PEQU_11663, PEQU_04933, PEQU_19998, PEQU_14809,
PEQU_28315, PEQU_12908, PEQU_10886, PEQU_33002, PEQU_01507, PEQU_10815, PEQU_22537, PEQU_34178, PEQU_25217, PEQU_15420, PEQU_02798, PEQU_13462, PEQU_31941, PEQU_02102, PEQU_28536, PEQU_12494, PEQU_34255, PEQU_18787, PEQU_15799, PEQU_14982, PEQU_00597, PEQU_02359, PEQU_32619, PEQU_03216, PEQU_25066,
PEQU_26257, PEQU_21515, PEQU_01445, PEQU_12704, PEQU_08853, PEQU_07952, PEQU_29628, PEQU_39931, PEQU_01377, PEQU_20073, PEQU_15228, PEQU_18059, PEQU_03227, PEQU_21497, PEQU_17355, PEQU_03314, PEQU_29738, PEQU_11794, PEQU_11754, PEQU_15797, PEQU_16406, PEQU_19511, PEQU_14245, PEQU_34583, PEQU_05662,
PEQU_13800, PEQU_19354, PEQU_17864, PEQU_33483, PEQU_32623, PEQU_19487, PEQU_36250, PEQU_00520, PEQU_00046, PEQU_04423, PEQU_23369, PEQU_34718, PEQU_21249, PEQU_39170, PEQU_00716, PEQU_29601, PEQU_02356, PEQU_31977, PEQU_02429, PEQU_04870, PEQU_04396, PEQU_41587, PEQU_15677, PEQU_14295, PEQU_07703,
PEQU_10732, PEQU_17337, PEQU_02633, PEQU_40120, PEQU_11912, PEQU_09671, PEQU_14908, PEQU_30314, PEQU_36041, PEQU_08239, PEQU_14010, PEQU_14626, PEQU_24101, PEQU_04507, PEQU_20788, PEQU_07557, PEQU_36781, PEQU_34639, PEQU_22361, PEQU_27770, PEQU_05682, PEQU_37179, PEQU_05889, PEQU_11341, PEQU_09139,
PEQU_40051, PEQU_04408, PEQU_08864, PEQU_09156, PEQU_06193, PEQU_12570, PEQU_06124, PEQU_16028, PEQU_03534, PEQU_38842, PEQU_37059, PEQU_33683, PEQU_40362, PEQU_18973, PEQU_20852, PEQU_14409, PEQU_11943, PEQU_19915, PEQU_38451, PEQU_20864, PEQU_14838, PEQU_06869, PEQU_40784, PEQU_01528, PEQU_24682,
PEQU_33829, PEQU_24310, PEQU_37644, PEQU_05514, PEQU_27107, PEQU_17535, PEQU_17998, PEQU_18013, PEQU_21182, PEQU_02630, PEQU_34373, PEQU_30519, PEQU_05054, PEQU_17487, PEQU_09210, PEQU_23167, PEQU_21534, PEQU_16400, PEQU_13119, PEQU_18187, PEQU_06125, PEQU_19312, PEQU_03184, PEQU_11385, PEQU_14165,
PEQU_18254, PEQU_31882, PEQU_13002, PEQU_08210, PEQU_08581, PEQU_41004, PEQU_30857, PEQU_03312, PEQU_16834, PEQU_11717, PEQU_02321, PEQU_36056, PEQU_15947, PEQU_37895, PEQU_04989, PEQU_17550, PEQU_27072, PEQU_24885, PEQU_35179, PEQU_07775, PEQU_04858, PEQU_34342, PEQU_16399, PEQU_23073, PEQU_24152,
PEQU_18122, PEQU_40815, PEQU_32066, PEQU_38798, PEQU_35334, PEQU_24368, PEQU_30614, PEQU_00240, PEQU_18235, PEQU_39132, PEQU_06557, PEQU_10684, PEQU_18814, PEQU_16804, PEQU_10229, PEQU_39358, PEQU_28654, PEQU_02145, PEQU_27687, PEQU_14885, PEQU_19772, PEQU_26246, PEQU_05896, PEQU_36582, PEQU_31987,
PEQU_30043, PEQU_05768, PEQU_24155, PEQU_02532, PEQU_24200, PEQU_32321, PEQU_15691, PEQU_05002, PEQU_39610, PEQU_18385, PEQU_10316, PEQU_11760, PEQU_30088, PEQU_36051, PEQU_11121, PEQU_28723, PEQU_37309, PEQU_23491, PEQU_14441, PEQU_13909, PEQU_25469, PEQU_39964, PEQU_39300, PEQU_18255, PEQU_10200,
PEQU_07861, PEQU_21572, PEQU_06426, PEQU_31247, PEQU_06765, PEQU_30663, PEQU_00404, PEQU_05542, PEQU_08952, PEQU_30642, PEQU_06691, PEQU_02267, PEQU_14715, PEQU_20647, PEQU_18330, PEQU_08886, PEQU_00768
